Organism: Acidithiobacillus ferrooxidans. Proteins placed by automatic annotation (unreviewed entries).

Sub-pathway: UDP-alpha-D-glucuronate from UDP-alpha-D-glucose
Step 1 of 1: UDP-glucose 6-dehydrogenase (EC 1.1.1.22). Genes: A4H96_13130 (A0A179B7C8), DN052_01335 (A0A2W1K4K4), DN052_04570 (A0A2W1K5S1)
  UDP-alpha-D-glucose + 2 NAD(+) + H2O = UDP-alpha-D-glucuronate + 2 NADH + 3 H(+) [RHEA:23596]

Pathway: UDP-alpha-D-glucuronate biosynthesis (nucleotide-sugar biosynthesis) in Acidithiobacillus ferrooxidans.
